acyl-[acyl-carrier protein] thioesterase pathway

Organism: Tarenaya hassleriana
Source: SpiderflowerCyc enzyme list, placed on PMN pathways by enzyme name (computationally predicted pathway/genome database)

Steps:
1. an acyl-[acyl-carrier protein] + H2O => a fatty acid + a soluble [acyl-carrier protein] + H+ (EC 3.1.2.14; RXN-7902)
   enzyme: acyl-[acp] thioesterase, encoded by LOC104815461, LOC104821911, LOC104826529, LOC104804622, LOC104808154, LOC104809019

Genes (6): LOC104815461, LOC104821911, LOC104826529, LOC104804622, LOC104808154, LOC104809019

Identifier: PWY-5142
Synonyms: acyl-ACP thioesterase pathway; acyl-[acp] thioesterase pathway
Pathway class: Fatty Acid and Lipid Biosynthesis
Linked pathways: a fatty acid -> long-chain fatty acid activation
Evidence in the reference record: computational

Summary (from the reference record of this pathway):
Acyl-ACP thioesterase releases free fatty acids from Acyl-ACPs, synthesized from de novo fatty acid biosynthesis (see fatty acid elongation -- saturated). The reaction terminates fatty acid biosynthesis. In plants, fatty acid biosynthesis occurs in the plastid and thus requires plastid-localized acyl-ACP thioesterases. The main products of acyl-ACP thioesterase are oleate (C18:0) and to a lesser extent palmitate (C16:0) in the vegetative tissues of all plants. The released free fatty acids are re-esterified to coenzyme A in the plastid envelope and exported out of plastid. There are two isoforms of acyl-ACP thioesterase, FatA and FatB. Substrate specificity of these isoforms determines the chain length and level of saturated fatty acids in plants. The highest activity of FatA is with C18:1-ACP. FatA has very low activities towards other acyl-ACPs when compared with C18:1-ACP. FatB has highest activity with C16:0-ACP. It also has significant high activity with C18:1-ACP, followed by C18:0-ACP and C16:1-ACP. Kinetics studies of FatA and FatB indicate that their substrate specificities with different acyl-ACPs came from the Kcat values, rather than from Km. Km values of the two isoforms with different substrates are similar, in the micromolar order. Domain swapping of FatA and FatB indicates the N-terminus of the isoforms determines their substrate specificities[PMID 12061798]. For those plants which predominantly accumulate medium-chain length saturated fatty acids in seeds, they evolved with specialized FatB and/or FatA thioesterases[PMID 11337402]. For example, laurate (12:0) is the predominant seed oil in coconut. Correspondingly, the medium-chain specific acyl-ACP thioesterase activity was detected in coconut seeds.
